# Cell cycle organisation > DNA replication > maturation > ribonuclease H2 complex > subunit C

Organism: Sorghum bicolor
Source: MapMan bin assignment (PLAZA 5.0)

Genes assigned to this bin (1):
- LOC8077173 (ribonuclease H2 subunit C)

Identifier: 13.2.4.1.3
Parent bin: Cell cycle organisation > DNA replication > maturation > ribonuclease H2 complex
